# Nicotinate and nicotinamide metabolism - Thermococcus profundus
KEGG pathway tprf00760
Organism: Thermococcus profundus (Prokaryotes > Archaea > Methanobacteriota > Thermococcus)
Genes are placed on KEGG's reference pathway by orthology. The organism may not use every step.
Class: Metabolism > Metabolism of cofactors and vitamins

[NAD biosynthesis, aspartate => quinolinate => NAD (module M00115, partly present)]
Step 1: L-Aspartate => Iminoaspartate. L-Aspartate + Oxygen <=> Iminoaspartate + Hydrogen peroxide (R00481, EC 1.4.3.16). Catalysed by L-aspartate oxidase: A3L09_09200.
Step 2: Iminoaspartate => Quinolinate. Quinolinate + 2 H2O + Orthophosphate <=> Iminoaspartate + Glycerone phosphate (R04292, EC 2.5.1.72). Catalysed by quinolinate synthase: A3L09_09215.
Step 3: Quinolinate => Nicotinate D-ribonucleotide. Nicotinate D-ribonucleotide + Diphosphate + CO2 <=> Quinolinate + 5-Phospho-alpha-D-ribose 1-diphosphate (R03348, EC 2.4.2.19). Catalysed by nicotinate-nucleotide pyrophosphorylase (carboxylating): A3L09_09225.
Step 4: Nicotinate D-ribonucleotide <=> Deamino-NAD+. ATP + Nicotinate D-ribonucleotide <=> Diphosphate + Deamino-NAD+ (R03005, EC 2.7.7.1). Catalysed by nicotinamide-nucleotide adenylyltransferase: A3L09_04005.
Step 5: Deamino-NAD+ => NAD+. ATP + Deamino-NAD+ + Ammonia <=> AMP + Diphosphate + NAD+ (R00189, EC 6.3.1.5). Catalysed by NAD+ synthase: A3L09_01175.

[Further reactions]
- Maleic acid <=> Fumarate (R01087, EC 5.2.1.1). Catalysed by maleate isomerase: A3L09_05510.
- Nicotinate D-ribonucleotide <=> Nicotinate. Nicotinate D-ribonucleotide + Diphosphate + ADP + Orthophosphate <=> Nicotinate + 5-Phospho-alpha-D-ribose 1-diphosphate + ATP + H2O + H+ (R01724, EC 6.3.4.21). Catalysed by nicotinate phosphoribosyltransferase: A3L09_00340.
- Nicotinate D-ribonucleotide => Nicotinate D-ribonucleoside. Nicotinate D-ribonucleotide + H2O <=> Nicotinate D-ribonucleoside + Orthophosphate (R03346, EC 3.1.3.5). Catalysed by 5'/3'-nucleotidase: A3L09_06520.
- Nicotinamide => Nicotinate. Nicotinamide + H2O <=> Nicotinate + Ammonia (R01268, EC 3.5.1.19). Catalysed by nicotinamidase/pyrazinamidase: A3L09_07550.
- Nicotinamide D-ribonucleotide <=> NAD+. ATP + Nicotinamide D-ribonucleotide <=> Diphosphate + NAD+ (R00137, EC 2.7.7.1). Catalysed by nicotinamide-nucleotide adenylyltransferase: A3L09_04005.
- NAD+ => NADP+. ATP + NAD+ <=> ADP + NADP+ (R00104, EC 2.7.1.23). Catalysed by NAD+ kinase: ppnK (A3L09_00015).
- NAD+ => Nicotinamide. NAD+ + Histone N6-acetyl-L-lysine + H2O <=> Nicotinamide + Histone-L-lysine + O-Acetyl-ADP-ribose + H+ (R10633, EC 2.3.1.286). Catalysed by NAD-dependent protein deacetylase/lipoamidase: A3L09_07335.
- NAD+ => Nicotinamide. NAD+ + Protein N6-acetyl-L-lysine + H2O <=> Nicotinamide + Protein lysine + O-Acetyl-ADP-ribose + H+ (R10634, EC 2.3.1.286). Catalysed by NAD-dependent protein deacetylase/lipoamidase: A3L09_07335.
- Nicotinamide D-ribonucleotide => Nicotinamide-beta-riboside. Nicotinamide D-ribonucleotide + H2O <=> Nicotinamide-beta-riboside + Orthophosphate (R02323, EC 3.1.3.5). Catalysed by 5'/3'-nucleotidase: A3L09_06520.
